Glycolysis / Gluconeogenesis - Aquimarina rhodophyticola
KEGG pathway arho00010
Organism: Aquimarina rhodophyticola (Prokaryotes > Bacteria > Bacteroidota > Aquimarina)
Projected from a reference pathway through KEGG orthologs, so not all of it need apply to this organism.
Only part of this genome's gene assignments is listed here.
Class: Metabolism > Carbohydrate metabolism

[Gluconeogenesis, oxaloacetate => fructose-6P (module M00003, complete in this genome)]
Step 1: Oxaloacetate => Phosphoenolpyruvate. ATP + Oxaloacetate <=> ADP + Phosphoenolpyruvate + CO2 (R00341, EC 4.1.1.49). Catalysed by phosphoenolpyruvate carboxykinase (ATP): pckA (ACE939_14420).
Step 2: Phosphoenolpyruvate <=> 2-Phospho-D-glycerate. 2-Phospho-D-glycerate <=> Phosphoenolpyruvate + H2O (R00658, EC 4.2.1.11). Catalysed by enolase 1/2/3: eno (ACE939_00430).
Step 3: 2-Phospho-D-glycerate <=> 3-Phospho-D-glycerate (R01518, EC 5.4.2.12). Catalysed by 2,3-bisphosphoglycerate-independent phosphoglycerate mutase: gpmI (ACE939_10150).
Step 4: 3-Phospho-D-glycerate <=> 3-Phospho-D-glyceroyl phosphate. ATP + 3-Phospho-D-glycerate <=> ADP + 3-Phospho-D-glyceroyl phosphate (R01512, EC 2.7.2.3). Catalysed by phosphoglycerate kinase: ACE939_13165.
Step 5: 3-Phospho-D-glyceroyl phosphate <=> D-Glyceraldehyde 3-phosphate. D-Glyceraldehyde 3-phosphate + Orthophosphate + NAD+ <=> 3-Phospho-D-glyceroyl phosphate + NADH + H+ (R01061, EC 1.2.1.12). Catalysed by glyceraldehyde 3-phosphate dehydrogenase (phosphorylating): gap (ACE939_02825).
Step 6: D-Glyceraldehyde 3-phosphate <=> Glycerone phosphate (R01015, EC 5.3.1.1). Catalysed by triosephosphate isomerase (TIM): tpiA (ACE939_00550).
Step 7: Glycerone phosphate + D-Glyceraldehyde 3-phosphate <=> D-Fructose 1,6-bisphosphate. D-Fructose 1,6-bisphosphate <=> Glycerone phosphate + D-Glyceraldehyde 3-phosphate (R01068, EC 4.1.2.13). Catalysed by fructose-bisphosphate aldolase, class II: fbaA (ACE939_10285).
Step 8: D-Fructose 1,6-bisphosphate => D-Fructose 6-phosphate. D-Fructose 1,6-bisphosphate + H2O <=> D-Fructose 6-phosphate + Orthophosphate (R00762, EC 3.1.3.11). Catalysed by fructose-1,6-bisphosphatase I: fbp (ACE939_12100).

[Glycolysis (Embden-Meyerhof pathway), glucose => pyruvate (module M00001, partly present)]
Step 1: alpha-D-Glucose => alpha-D-Glucose 6-phosphate. Reaction R01786 or R02189 or R09085.
Step 2: alpha-D-Glucose 6-phosphate <=> D-Fructose 6-phosphate (R13199, EC 5.3.1.9). Catalysed by glucose-6-phosphate isomerase: pgi (ACE939_13885).
Step 3: D-Fructose 6-phosphate => D-Fructose 1,6-bisphosphate. ATP + D-Fructose 6-phosphate <=> ADP + D-Fructose 1,6-bisphosphate (R00756, EC 2.7.1.11). Catalysed by 6-phosphofructokinase 1: pfkA (ACE939_02820), pfkA (ACE939_05000).
Step 4: D-Fructose 1,6-bisphosphate <=> Glycerone phosphate + D-Glyceraldehyde 3-phosphate. Reaction R01068 (fbaA), as in step 7 of module M00003.
Step 5: Glycerone phosphate <=> D-Glyceraldehyde 3-phosphate. Reaction R01015 (tpiA), as in step 6 of module M00003.
Step 6: D-Glyceraldehyde 3-phosphate <=> 3-Phospho-D-glyceroyl phosphate. Reaction R01061 (gap), as in step 5 of module M00003.
Step 7: 3-Phospho-D-glyceroyl phosphate <=> 3-Phospho-D-glycerate. Reaction R01512 (ACE939_13165), as in step 4 of module M00003.
Step 8: 3-Phospho-D-glycerate <=> 2-Phospho-D-glycerate. Reaction R01518 (gpmI), as in step 3 of module M00003.
Step 9: 2-Phospho-D-glycerate <=> Phosphoenolpyruvate. Reaction R00658 (eno), as in step 2 of module M00003.
Step 10: Phosphoenolpyruvate => Pyruvate. ATP + Pyruvate <=> ADP + Phosphoenolpyruvate (R00200, EC 2.7.1.40). Catalysed by pyruvate kinase: pyk (ACE939_13500).

[Further reactions]
- Pyruvate + Thiamin diphosphate => 2-(alpha-Hydroxyethyl)thiamine diphosphate. Pyruvate + Thiamin diphosphate <=> 2-(alpha-Hydroxyethyl)thiamine diphosphate + CO2 (R00014, EC 1.2.4.1). Catalysed by pyruvate dehydrogenase E1 component subunit alpha: pdhA (ACE939_00035).
- 2-(alpha-Hydroxyethyl)thiamine diphosphate + Enzyme N6-(lipoyl)lysine <=> [Dihydrolipoyllysine-residue acetyltransferase] S-acetyldihydrolipoyllysine + Thiamin diphosphate (R03270, EC 1.2.4.1). Catalysed by pyruvate dehydrogenase E1 component subunit alpha: pdhA.
- Enzyme N6-(dihydrolipoyl)lysine <=> Enzyme N6-(lipoyl)lysine. Enzyme N6-(dihydrolipoyl)lysine + NAD+ <=> Enzyme N6-(lipoyl)lysine + NADH + H+ (R07618, EC 1.8.1.4). Catalysed by dihydrolipoyl dehydrogenase: lpdA (ACE939_02710), lpdA (ACE939_05950).
- alpha-D-Glucose 6-phosphate <=> beta-D-Glucose 6-phosphate (R02739, EC 5.3.1.9). Catalysed by glucose-6-phosphate isomerase: pgi.
- alpha-D-Glucose 6-phosphate <=> beta-D-Fructose 6-phosphate (R02740, EC 5.3.1.9). Catalysed by glucose-6-phosphate isomerase: pgi.
- Acetate => Acetyl-CoA. ATP + Acetate + CoA <=> AMP + Diphosphate + Acetyl-CoA (R00235, EC 6.2.1.1). Catalysed by acetyl-CoA synthetase: acs (ACE939_07965).

[Modules complete in this genome]
- Glycolysis, core module involving three-carbon compounds (M00002)
- Gluconeogenesis, oxaloacetate => fructose-6P (M00003)
